Transport, periplasmatic in Alistipes onderdonkii ERR2230089
Subsystem of AGORA2 Alistipes onderdonkii ERR2230089, a genome-scale metabolic model of Alistipes onderdonkii ERR2230089, version 2.01. It holds 184 reactions.

reaction | equation | compartment | EC | gene rule | PMID
meso-2,6-Diaminoheptanedioate diffusion extracellular to periplasm | meso-2,6-Diaminoheptanedioate [extracellular space] ⇌ meso-2,6-Diaminoheptanedioate [periplasm] | several | - | - | -
M-diaminopimelic acid ABC transport, periplasmatic | meso-2,6-Diaminoheptanedioate [periplasm] + ATP [cytosol] + H2O [cytosol] → meso-2,6-Diaminoheptanedioate [cytosol] + ADP [cytosol] + H+ [cytosol] + phosphate [cytosol] | several | - | - | -
2-Oxobutanoate diffusion extracellular to periplasm | 2-Oxobutanoate [extracellular space] ⇌ 2-Oxobutanoate [periplasm] | several | - | - | -
2-Oxobutanoate transport via proton symport, reversible, periplasmatic | 2-Oxobutanoate [periplasm] + H+ [periplasm] ⇌ 2-Oxobutanoate [cytosol] + H+ [cytosol] | several | - | - | -
4-Aminobutanoate diffusion extracellular to periplasm | 4-Aminobutanoate [extracellular space] ⇌ 4-Aminobutanoate [periplasm] | several | - | - | -
4-aminobutyrate/glutamate antiport, periplasmatic | 4-Aminobutanoate [cytosol] + L-glutamate [periplasm] ⇌ 4-Aminobutanoate [periplasm] + L-glutamate [cytosol] | several | - | - | -
L-glutamate transport via proton symport, reversible, periplasmatic | L-glutamate [periplasm] + H+ [periplasm] ⇌ L-glutamate [cytosol] + H+ [cytosol] | several | - | - | -
N-acetyl-D-glucosamine diffusion extracellular to periplasm | N-acetyl-D-glucosamine [extracellular space] ⇌ N-acetyl-D-glucosamine [periplasm] | several | - | - | -
N-Acetyl-D-glucosamine transport via PEP:Pyr PTS, periplasmatic | N-acetyl-D-glucosamine [periplasm] + Phosphoenolpyruvate [cytosol] → N-acetyl-D-glucosamine 6-phosphate(2-) [cytosol] + Pyruvate [cytosol] | several | - | - | -
acetate diffusion extracellular to periplasm | Acetate [extracellular space] ⇌ Acetate [periplasm] | several | - | - | -
acetate transporter, periplasmatic | Acetate [periplasm] ⇌ Acetate [cytosol] | several | - | - | -
Adenosine diffusion extracellular to periplasm | Adenosine [extracellular space] ⇌ Adenosine [periplasm] | several | - | - | -
Adenosine Transport Cnt3, periplasmatic | Adenosine [periplasm] + H+ [periplasm] ⇌ Adenosine [cytosol] + H+ [cytosol] | several | - | - | -
Adenosylcobalamin diffusion extracellular to periplasm | Adenosylcobalamin [extracellular space] ⇌ Adenosylcobalamin [periplasm] | several | - | - | -
Adenosylcobalamin transport via ABC system, periplasmatic | Adenosylcobalamin [periplasm] + ATP [cytosol] + H2O [cytosol] → Adenosylcobalamin [cytosol] + ADP [cytosol] + H+ [cytosol] + phosphate [cytosol] | several | - | - | -
2-Oxoglutarate diffusion extracellular to periplasm | 2-Oxoglutarate [extracellular space] ⇌ 2-Oxoglutarate [periplasm] | several | - | - | -
2-oxoglutarate reversible transport via symport, periplasmatic | 2-Oxoglutarate [periplasm] + H+ [periplasm] ⇌ 2-Oxoglutarate [cytosol] + H+ [cytosol] | several | - | - | -
Arabinotriose diffusion extracellular to periplasm | Arabinotriose [extracellular space] ⇌ Arabinotriose [periplasm] | several | - | - | -
L-arabinose diffusion extracellular to periplasm | L-arabinose [extracellular space] ⇌ L-arabinose [periplasm] | several | - | - | -
Arbutin diffusion extracellular to periplasm | Arbutin [extracellular space] ⇌ Arbutin [periplasm] | several | - | - | -
arbutin transport via PEP:Pyr PTS, periplasmatic | Arbutin [periplasm] + Phosphoenolpyruvate [cytosol] → Arbutin 6-phosphate [cytosol] + Pyruvate [cytosol] | several | - | - | -
L-arginine diffusion extracellular to periplasm | L-arginine [extracellular space] ⇌ L-arginine [periplasm] | several | - | - | -
L-arginine transport via ABC system, periplasmatic | L-arginine [periplasm] + ATP [cytosol] + H2O [cytosol] → ADP [cytosol] + L-arginine [cytosol] + H+ [cytosol] + phosphate [cytosol] | several | 3.6.3.21 | - | -
calcium(2+) diffusion extracellular to periplasm | calcium(2+) [extracellular space] ⇌ calcium(2+) [periplasm] | several | 3.6.3.8 | - | -
Calcium transport via proton antiport, irreversible, periplasmatic | calcium(2+) [periplasm] + H+ [cytosol] → calcium(2+) [cytosol] + H+ [periplasm] | several | - | - | -
Cob(I)alamin diffusion extracellular to periplasm | Cob(I)alamin [extracellular space] ⇌ Cob(I)alamin [periplasm] | several | - | - | -
Cob(1)alamin transport via ABC system, periplasmatic | ATP [cytosol] + Cob(I)alamin [periplasm] + H2O [cytosol] → ADP [cytosol] + Cob(I)alamin [cytosol] + H+ [cytosol] + phosphate [cytosol] | several | 3.6.3.33 | - | -
Cob(II)alamin diffusion extracellular to periplasm | Cob(II)alamin [extracellular space] ⇌ Cob(II)alamin [periplasm] | several | - | - | -
Cob(II)alamin transport via ABC system, periplasmatic | ATP [cytosol] + Cob(II)alamin [periplasm] + H2O [cytosol] → ADP [cytosol] + Cob(II)alamin [cytosol] + H+ [cytosol] + phosphate [cytosol] | several | - | - | -
cadmium transport out via ABC system, periplasmatic | ATP [cytosol] + Cadmium [cytosol] + H2O [cytosol] → ADP [cytosol] + Cadmium [periplasm] + H+ [cytosol] + phosphate [cytosol] | several | - | - | -
cadmium transport out via antiport, reversible, periplasmatic | Cadmium [cytosol] + H+ [periplasm] + potassium [periplasm] ⇌ Cadmium [periplasm] + H+ [cytosol] + potassium [cytosol] | several | - | - | -
Cadmium diffusion extracellular to periplasm | Cadmium [extracellular space] ⇌ Cadmium [periplasm] | several | - | - | -
potassium transport via uniport reversible (facilitated diffusion), periplasmatic | potassium [periplasm] ⇌ potassium [cytosol] | several | - | - | -
potassium proton antiporter irreversible, periplasmatic | H+ [periplasm] + potassium [cytosol] → H+ [cytosol] + potassium [periplasm] | several | - | - | -
potassium diffusion extracellular to periplasm | potassium [extracellular space] ⇌ potassium [periplasm] | several | - | - | -
ZN2t4, periplasmatic | H+ [periplasm] + potassium [periplasm] + Zinc [cytosol] ⇌ H+ [cytosol] + potassium [cytosol] + Zinc [periplasm] | several | - | - | -
Zinc diffusion extracellular to periplasm | Zinc [extracellular space] ⇌ Zinc [periplasm] | several | - | - | -
zinc transport via ABC system, periplasmatic | ATP [cytosol] + H2O [cytosol] + Zinc [periplasm] → ADP [cytosol] + H+ [cytosol] + phosphate [cytosol] + Zinc [cytosol] | several | 3.6.3.5 | - | -
Citrate diffusion extracellular to periplasm | Citrate [extracellular space] ⇌ Citrate [periplasm] | several | - | - | -
iron (III) dicitrate transport via ABC system, periplasmatic | ATP [cytosol] + 2 Citrate [periplasm] + Fe3+ [periplasm] + H2O [cytosol] → ADP [cytosol] + 2 Citrate [cytosol] + Fe3+ [cytosol] + H+ [cytosol] + phosphate [cytosol] | several | - | - | -
Chloride diffusion extracellular to periplasm | Chloride [extracellular space] ⇌ Chloride [periplasm] | several | - | - | -
Major Facilitator(MFS) TCDB:2.A.1.14.6, periplasmatic | Chloride [periplasm] ⇌ Chloride [cytosol] | several | - | - | -
carbon dioxide diffusion extracellular to periplasm | CO2 [extracellular space] ⇌ CO2 [periplasm] | several | - | - | -
CO2 Transporter via Diffusion, periplasmatic | CO2 [periplasm] ⇌ CO2 [cytosol] | several | - | - | -
Co2+ diffusion extracellular to periplasm | Co2+ [extracellular space] ⇌ Co2+ [periplasm] | several | - | - | -
cobalt transport in/out via permease (no H+), periplasmatic | Co2+ [cytosol] ⇌ Co2+ [periplasm] | several | - | - | -
chromate transport out via proton antiport, periplasmatic | chromate [cytosol] + H+ [periplasm] ⇌ chromate [periplasm] + H+ [cytosol] | several | - | - | -
chromate diffusion extracellular to periplasm | chromate [extracellular space] ⇌ chromate [periplasm] | several | - | - | -
Cu2+ diffusion extracellular to periplasm | Cu2+ [extracellular space] ⇌ Cu2+ [periplasm] | several | - | - | -
Copper transport via ABC system, periplasmatic | ATP [cytosol] + Cu2+ [periplasm] + H2O [cytosol] → ADP [cytosol] + Cu2+ [cytosol] + H+ [cytosol] + phosphate [cytosol] | several | - | - | -
Copper export via ATPase, periplasmatic | ATP [cytosol] + Cu2+ [cytosol] + H2O [cytosol] → ADP [cytosol] + Cu2+ [periplasm] + H+ [cytosol] + phosphate [cytosol] | several | - | - | -
L-cysteine diffusion extracellular to periplasm | L-cysteine [extracellular space] ⇌ L-cysteine [periplasm] | several | - | - | -
L-cysteine transport via ABC system, periplasmatic | ATP [cytosol] + L-cysteine [periplasm] + H2O [cytosol] → ADP [cytosol] + L-cysteine [cytosol] + H+ [cytosol] + phosphate [cytosol] | several | 3.6.3.21 | - | -
Cytidine diffusion extracellular to periplasm | Cytidine [extracellular space] ⇌ Cytidine [periplasm] | several | - | - | -
Cytidine Transport in via Proton Symport, Reversible, periplasmatic | Cytidine [periplasm] + H+ [periplasm] ⇌ Cytidine [cytosol] + H+ [cytosol] | several | - | - | -
2-deoxyadenosine diffusion extracellular to periplasm | 2-deoxyadenosine [extracellular space] ⇌ 2-deoxyadenosine [periplasm] | several | - | - | -
deoxyadenosine transport in via proton symport reversible, periplasmatic | 2-deoxyadenosine [periplasm] + H+ [periplasm] ⇌ 2-deoxyadenosine [cytosol] + H+ [cytosol] | several | - | - | -
Deoxycytidine diffusion extracellular to periplasm | Deoxycytidine [extracellular space] ⇌ Deoxycytidine [periplasm] | several | - | - | -
deoxycytidine transport in via proton symport reversible, periplasmatic | Deoxycytidine [periplasm] + H+ [periplasm] ⇌ Deoxycytidine [cytosol] + H+ [cytosol] | several | - | - | -
Deoxyguanosine diffusion extracellular to periplasm | Deoxyguanosine [extracellular space] ⇌ Deoxyguanosine [periplasm] | several | - | - | -
deoxyguanosine transport in via proton symport, periplasmatic | Deoxyguanosine [periplasm] + H+ [periplasm] → Deoxyguanosine [cytosol] + H+ [cytosol] | several | - | - | -
Deoxyinosine diffusion extracellular to periplasm | Deoxyinosine [extracellular space] ⇌ Deoxyinosine [periplasm] | several | - | - | -
deoxyinosine transport in via proton symport, periplasmatic | Deoxyinosine [periplasm] + H+ [periplasm] → Deoxyinosine [cytosol] + H+ [cytosol] | several | - | - | -
Deoxyuridine diffusion extracellular to periplasm | Deoxyuridine [extracellular space] ⇌ Deoxyuridine [periplasm] | several | - | - | -
deoxyuridine transport in via proton symport, periplasmatic | Deoxyuridine [periplasm] + H+ [periplasm] → Deoxyuridine [cytosol] + H+ [cytosol] | several | - | - | -
Fe2+ diffusion extracellular to periplasm | Fe2+ [extracellular space] ⇌ Fe2+ [periplasm] | several | - | - | -
iron (II) transport via ABC system, periplasmatic | ATP [cytosol] + Fe2+ [periplasm] + H2O [cytosol] → ADP [cytosol] + Fe2+ [cytosol] + H+ [cytosol] + phosphate [cytosol] | several | - | - | -
Fe3+ diffusion extracellular to periplasm | Fe3+ [extracellular space] ⇌ Fe3+ [periplasm] | several | - | - | -
iron (III) transport via ABC system, periplasmatic | ATP [cytosol] + Fe3+ [periplasm] + H2O [cytosol] → ADP [cytosol] + Fe3+ [cytosol] + H+ [cytosol] + phosphate [cytosol] | several | 3.6.3.30 | - | -
Folate diffusion extracellular to periplasm | Folate [extracellular space] ⇌ Folate [periplasm] | several | - | - | -
FOLt, periplasmatic | Folate [periplasm] + H+ [periplasm] ⇌ Folate [cytosol] + H+ [cytosol] | several | - | - | -
Formate diffusion extracellular to periplasm | Formate [extracellular space] ⇌ Formate [periplasm] | several | - | - | -
formate transport in via proton symport, periplasmatic | Formate [periplasm] + H+ [periplasm] ⇌ Formate [cytosol] + H+ [cytosol] | several | - | - | -
D-Fructose diffusion extracellular to periplasm | D-Fructose [extracellular space] ⇌ D-Fructose [periplasm] | several | - | - | -
D-fructose transport via PEP:Pyr PTS, periplasmatic | D-Fructose [periplasm] + Phosphoenolpyruvate [cytosol] → D-Fructose 1-phosphate [cytosol] + Pyruvate [cytosol] | several | - | - | -
Fumarate diffusion extracellular to periplasm | Fumarate [extracellular space] ⇌ Fumarate [periplasm] | several | - | - | -
fumarate irreversible transport via symport, periplasmatic | Fumarate [periplasm] + H+ [periplasm] → Fumarate [cytosol] + H+ [cytosol] | several | - | - | -
galactitol diffusion extracellular to periplasm | galactitol [extracellular space] ⇌ galactitol [periplasm] | several | - | - | -
Galactitol transport via PEP:Pyr PTS, periplasmatic | galactitol [periplasm] + Phosphoenolpyruvate [cytosol] → Galactitol 1-phosphate [cytosol] + Pyruvate [cytosol] | several | - | - | -
galacturonate transport in via proton symport, periplasmatic | D-Galacturonate [cytosol] + H+ [cytosol] ⇌ D-Galacturonate [periplasm] + H+ [periplasm] | several | - | - | -
D-Galacturonate diffusion extracellular to periplasm | D-Galacturonate [extracellular space] ⇌ D-Galacturonate [periplasm] | several | - | - | -
D-Glucosamine diffusion extracellular to periplasm | D-Glucosamine [extracellular space] ⇌ D-Glucosamine [periplasm] | several | - | - | -
D-glucosamine transport via PEP:Pyr PTS, periplasmatic | D-Glucosamine [periplasm] + Phosphoenolpyruvate [cytosol] → D-Glucosamine 6-phosphate [cytosol] + Pyruvate [cytosol] | several | - | - | -
D-glucuronate diffusion extracellular to periplasm | D-glucuronate [extracellular space] ⇌ D-glucuronate [periplasm] | several | - | - | -
glucuronate transport in via proton symport, periplasmatic | D-glucuronate [periplasm] + H+ [periplasm] ⇌ D-glucuronate [cytosol] + H+ [cytosol] | several | - | - | -
D-glucose diffusion extracellular to periplasm | D-glucose [extracellular space] ⇌ D-glucose [periplasm] | several | - | - | -
D-glucose transport via PEP:Pyr PTS, periplasmatic | D-glucose [periplasm] + Phosphoenolpyruvate [cytosol] → D-Glucose 6-phosphate [cytosol] + Pyruvate [cytosol] | several | - | - | -
L-glutamate diffusion extracellular to periplasm | L-glutamate [extracellular space] ⇌ L-glutamate [periplasm] | several | - | - | -
Major Facilitator (Mfs) Tcdb:2.A.18.6.3, periplasmatic | L-glutamate [periplasm] + Sodium [periplasm] → L-glutamate [cytosol] + Sodium [cytosol] | several | - | - | -
Glycerol 3-phosphate diffusion extracellular to periplasm | Glycerol 3-phosphate [extracellular space] ⇌ Glycerol 3-phosphate [periplasm] | several | - | - | -
glycerol-3-phosphate transport in via proton symport, periplasmatic | Glycerol 3-phosphate [periplasm] + H+ [periplasm] ⇌ Glycerol 3-phosphate [cytosol] + H+ [cytosol] | several | - | - | -
Glycerol diffusion extracellular to periplasm | Glycerol [extracellular space] ⇌ Glycerol [periplasm] | several | - | - | -
Glycerol Transport via Channel, periplasmatic | Glycerol [cytosol] ⇌ Glycerol [periplasm] | several | - | - | -
Guanosine diffusion extracellular to periplasm | Guanosine [extracellular space] ⇌ Guanosine [periplasm] | several | - | - | -
Guanosine Transport in via Proton Symport Reversible, periplasmatic | Guanosine [periplasm] + H+ [periplasm] ⇌ Guanosine [cytosol] + H+ [cytosol] | several | - | - | -
Oxidized glutathione diffusion extracellular to periplasm | Oxidized glutathione [extracellular space] ⇌ Oxidized glutathione [periplasm] | several | - | - | -
oxidized glutathione irreversible uniport, periplasmatic | Oxidized glutathione [periplasm] → Oxidized glutathione [cytosol] | several | - | - | -
Water diffusion extracellular to periplasm | H2O [extracellular space] ⇌ H2O [periplasm] | several | - | - | -
H2O Transport via Diffusion, periplasmatic | H2O [periplasm] ⇌ H2O [cytosol] | several | - | - | -
Mercury (Hg+2) ABC transporter, periplasmatic | ATP [cytosol] + H2O [cytosol] + Hg2+ [cytosol] → ADP [cytosol] + H+ [cytosol] + Hg2+ [periplasm] + phosphate [cytosol] | several | - | - | -
Hg2+ diffusion extracellular to periplasm | Hg2+ [extracellular space] ⇌ Hg2+ [periplasm] | several | - | - | -
proton diffusion extracellular to periplasm | H+ [extracellular space] ⇌ H+ [periplasm] | several | - | - | -
Indole diffusion extracellular to periplasm | Indole [extracellular space] ⇌ Indole [periplasm] | several | - | - | -
Indole transport via proton symport, reversible, periplasmatic | H+ [periplasm] + Indole [periplasm] ⇌ H+ [cytosol] + Indole [cytosol] | several | - | - | -
Inosine diffusion extracellular to periplasm | Inosine [extracellular space] ⇌ Inosine [periplasm] | several | - | - | -
Inosine Transport in via Proton Symport, Reversible, periplasmatic | H+ [periplasm] + Inosine [periplasm] ⇌ H+ [cytosol] + Inosine [cytosol] | several | - | - | -
D-lactate diffusion extracellular to periplasm | D-lactate [extracellular space] ⇌ D-lactate [periplasm] | several | - | - | -
D-Lactate Transport via Proton Symport, periplasmatic | H+ [periplasm] + D-lactate [periplasm] ⇌ H+ [cytosol] + D-lactate [cytosol] | several | - | - | -
L-leucine diffusion extracellular to periplasm | L-leucine [extracellular space] ⇌ L-leucine [periplasm] | several | - | - | -
L-leucine transport via ABC system, periplasmatic | ATP [cytosol] + H2O [cytosol] + L-leucine [periplasm] → ADP [cytosol] + H+ [cytosol] + L-leucine [cytosol] + phosphate [cytosol] | several | - | - | -
Maltose diffusion extracellular to periplasm | Maltose [extracellular space] ⇌ Maltose [periplasm] | several | - | - | -
maltose transport via PEP:Pyr PTS, periplasmatic | Maltose [periplasm] + Phosphoenolpyruvate [cytosol] → Maltose 6-phosphate [cytosol] + Pyruvate [cytosol] | several | - | - | -
mannotriose (beta-1,4) diffusion extracellular to periplasm | mannotriose (beta-1,4) [extracellular space] ⇌ mannotriose (beta-1,4) [periplasm] | several | - | - | -
mannotriose transport via ABC transporter, periplasmatic | ATP [cytosol] + H2O [cytosol] + mannotriose (beta-1,4) [periplasm] → ADP [cytosol] + H+ [cytosol] + mannotriose (beta-1,4) [cytosol] + phosphate [cytosol] | several | - | - | -
D-Mannose diffusion extracellular to periplasm | D-Mannose [extracellular space] ⇌ D-Mannose [periplasm] | several | - | - | -
mannose transport via ABC transporter, periplasmatic | ATP [cytosol] + H2O [cytosol] + D-Mannose [periplasm] → ADP [cytosol] + H+ [cytosol] + D-Mannose [cytosol] + phosphate [cytosol] | several | - | - | -
D-mannose transport via PEP:Pyr PTS, periplasmatic | D-Mannose [periplasm] + Phosphoenolpyruvate [cytosol] → D-Mannose 6-phosphate [cytosol] + Pyruvate [cytosol] | several | - | - | -
magnesium diffusion extracellular to periplasm | magnesium [extracellular space] ⇌ magnesium [periplasm] | several | - | - | -
magnesium transport via ABC system, periplasmatic | ATP [cytosol] + H2O [cytosol] + magnesium [periplasm] → ADP [cytosol] + H+ [cytosol] + magnesium [cytosol] + phosphate [cytosol] | several | - | - | -
magnesium transport in/out via permease (no H+), periplasmatic | magnesium [cytosol] ⇌ magnesium [periplasm] | several | - | - | -
Mn2+ diffusion extracellular to periplasm | Mn2+ [extracellular space] ⇌ Mn2+ [periplasm] | several | - | - | -
manganese transport in via proton symport, periplasmatic | H+ [periplasm] + Mn2+ [periplasm] → H+ [cytosol] + Mn2+ [cytosol] | several | - | - | -
D-Mannitol diffusion extracellular to periplasm | D-Mannitol [extracellular space] ⇌ D-Mannitol [periplasm] | several | - | - | -
mannitol transport via PEP:Pyr PTS, periplasmatic | D-Mannitol [periplasm] + Phosphoenolpyruvate [cytosol] → D-Mannitol 1-phosphate [cytosol] + Pyruvate [cytosol] | several | - | - | -
Menaquinone 7 diffusion extracellular to periplasm | Menaquinone 7 [extracellular space] ⇌ Menaquinone 7 [periplasm] | several | - | - | -
Menaquinone secretion (menaquinone 7), periplasmatic | Menaquinone 7 [periplasm] → Menaquinone 7 [cytosol] | several | - | - | -
Sodium diffusion extracellular to periplasm | Sodium [extracellular space] ⇌ Sodium [periplasm] | several | - | - | -
Nicotinic acid transport by proton symport reversible, periplasmatic | H+ [cytosol] + Nicotinate [cytosol] ⇌ H+ [periplasm] + Nicotinate [periplasm] | several | - | - | -
Nicotinate diffusion extracellular to periplasm | Nicotinate [extracellular space] ⇌ Nicotinate [periplasm] | several | - | - | -
Sodium Proton Antiporter (H:Na Is 1:1), periplasmatic | H+ [periplasm] + Sodium [cytosol] ⇌ H+ [cytosol] + Sodium [periplasm] | several | - | - | -
Transport of Ammonium ion, periplasmatic | Ammonium [periplasm] ⇌ Ammonium [cytosol] | several | - | - | -
Ammonium diffusion extracellular to periplasm | Ammonium [extracellular space] ⇌ Ammonium [periplasm] | several | - | - | -
O2 transport in via diffusion, periplasmatic | O2 [periplasm] → O2 [cytosol] | several | - | - | -
O2 diffusion extracellular to periplasm | O2 [extracellular space] ⇌ O2 [periplasm] | several | - | - | -
octadecanoate (n-C18:0) diffusion extracellular to periplasm | octadecanoate (n-C18:0) [extracellular space] ⇌ octadecanoate (n-C18:0) [periplasm] | several | - | - | -
Octadecanoate transport via proton symport, periplasmatic | H+ [periplasm] + octadecanoate (n-C18:0) [periplasm] → H+ [cytosol] + octadecanoate (n-C18:0) [cytosol] | several | - | - | -
Lead diffusion extracellular to periplasm | Lead [extracellular space] ⇌ Lead [periplasm] | several | - | - | -
Lead (Pb+2) ABC transporter, periplasmatic | ATP [cytosol] + H2O [cytosol] + Lead [cytosol] → ADP [cytosol] + H+ [cytosol] + Lead [periplasm] + phosphate [cytosol] | several | - | - | -
Protoheme diffusion extracellular to periplasm | Protoheme [extracellular space] ⇌ Protoheme [periplasm] | several | - | - | -
Heme transport via ABC system, periplasmatic | ATP [cytosol] + H2O [cytosol] + Protoheme [periplasm] → ADP [cytosol] + H+ [cytosol] + Protoheme [cytosol] + phosphate [cytosol] | several | - | - | -
Transport of Orthophosphate, periplasmatic | H+ [periplasm] + phosphate [periplasm] ⇌ H+ [cytosol] + phosphate [cytosol] | several | - | - | -
hydrogenphosphate diffusion extracellular to periplasm | phosphate [extracellular space] ⇌ phosphate [periplasm] | several | - | - | -
Diphosphate export via proton symport, periplasmatic | H+ [cytosol] + Diphosphate [cytosol] → H+ [periplasm] + Diphosphate [periplasm] | several | - | - | -
Diphosphate diffusion extracellular to periplasm | Diphosphate [extracellular space] ⇌ Diphosphate [periplasm] | several | - | - | -
Putrescine diffusion extracellular to periplasm | Putrescine [extracellular space] ⇌ Putrescine [periplasm] | several | - | - | -
Putrescine-ABC transport, periplasmatic | ATP [cytosol] + H2O [cytosol] + Putrescine [periplasm] → ADP [cytosol] + H+ [cytosol] + phosphate [cytosol] + Putrescine [cytosol] | several | 3.6.3.31 | - | -
Raffinose diffusion extracellular to periplasm | Raffinose [extracellular space] ⇌ Raffinose [periplasm] | several | - | - | -
raffinose transport via ABC system (import), periplasmatic | ATP [cytosol] + H2O [cytosol] + Raffinose [periplasm] → ADP [cytosol] + H+ [cytosol] + phosphate [cytosol] + Raffinose [cytosol] | several | - | - | -
Riboflavin diffusion extracellular to periplasm | Riboflavin [extracellular space] ⇌ Riboflavin [periplasm] | several | - | - | -
riboflavin transport in via proton symport reversible, periplasmatic | H+ [periplasm] + Riboflavin [periplasm] ⇌ H+ [cytosol] + Riboflavin [cytosol] | several | - | - | -
L-Rhamnose diffusion extracellular to periplasm | L-Rhamnose [extracellular space] ⇌ L-Rhamnose [periplasm] | several | - | - | -
L-rhamnose transport via proton symport, periplasmatic | H+ [periplasm] + L-Rhamnose [periplasm] ⇌ H+ [cytosol] + L-Rhamnose [cytosol] | several | - | - | -
Salicin diffusion extracellular to periplasm | Salicin [extracellular space] ⇌ Salicin [periplasm] | several | - | - | -
salicin transport via PEP:Pyr PTS, periplasmatic | Phosphoenolpyruvate [cytosol] + Salicin [periplasm] → Pyruvate [cytosol] + Salicin 6-phosphate [cytosol] | several | - | - | -
D-glucitol diffusion extracellular to periplasm | D-glucitol [extracellular space] ⇌ D-glucitol [periplasm] | several | - | - | -
D sorbitol transport via PEPPyr PTS, periplasmatic | Phosphoenolpyruvate [cytosol] + D-glucitol [periplasm] → Pyruvate [cytosol] + D-Sorbitol 6-phosphate [cytosol] | several | - | - | -
L-serine diffusion extracellular to periplasm | L-serine [extracellular space] ⇌ L-serine [periplasm] | several | - | - | -
L-serine reversible transport via proton symport, periplasmatic | H+ [periplasm] + L-serine [periplasm] ⇌ H+ [cytosol] + L-serine [cytosol] | several | - | - | -
Siroheme diffusion extracellular to periplasm | Siroheme [extracellular space] ⇌ Siroheme [periplasm] | several | - | - | -
Siroheme transport via ABC system, periplasmatic | ATP [cytosol] + H2O [cytosol] + Siroheme [periplasm] → ADP [cytosol] + H+ [cytosol] + phosphate [cytosol] + Siroheme [cytosol] | several | - | - | -
sulfate diffusion extracellular to periplasm | sulfate [extracellular space] ⇌ sulfate [periplasm] | several | - | - | -
sulfate transport in via proton symport, periplasmatic | H+ [periplasm] + sulfate [periplasm] ⇌ H+ [cytosol] + sulfate [cytosol] | several | - | - | -
Spermidine diffusion extracellular to periplasm | Spermidine [extracellular space] ⇌ Spermidine [periplasm] | several | - | - | -
spermidine transport via ABC system, periplasmatic | ATP [cytosol] + H2O [cytosol] + Spermidine [periplasm] → ADP [cytosol] + H+ [cytosol] + phosphate [cytosol] + Spermidine [cytosol] | several | 3.6.3.31 | - | -
Stachyose diffusion extracellular to periplasm | Stachyose [extracellular space] ⇌ Stachyose [periplasm] | several | - | - | -
stachyose transport via ABC system (import), periplasmatic | ATP [cytosol] + H2O [cytosol] + Stachyose [periplasm] → ADP [cytosol] + H+ [cytosol] + phosphate [cytosol] + Stachyose [cytosol] | several | - | - | -
Succinate diffusion extracellular to periplasm | Succinate [extracellular space] ⇌ Succinate [periplasm] | several | - | - | -
succinate transport via proton symport, periplasmatic | H+ [periplasm] + Succinate [periplasm] ⇌ H+ [cytosol] + Succinate [cytosol] | several | - | - | -
Sucrose diffusion extracellular to periplasm | Sucrose [extracellular space] ⇌ Sucrose [periplasm] | several | - | - | -
sucrose transport via PEP:Pyr PTS, periplasmatic | Phosphoenolpyruvate [cytosol] + Sucrose [periplasm] → Pyruvate [cytosol] + Sucrose 6-phosphate [cytosol] | several | - | - | -
Thiamin diffusion extracellular to periplasm | Thiamin [extracellular space] ⇌ Thiamin [periplasm] | several | - | - | -
thiamine transport via ABC system, periplasmatic | ATP [cytosol] + H2O [cytosol] + Thiamin [periplasm] → ADP [cytosol] + H+ [cytosol] + phosphate [cytosol] + Thiamin [cytosol] | several | - | - | -
Thymidine diffusion extracellular to periplasm | Thymidine [extracellular space] ⇌ Thymidine [periplasm] | several | - | - | -
Thymidine Transport in via Proton Symport Reversible, periplasmatic | H+ [periplasm] + Thymidine [periplasm] ⇌ H+ [cytosol] + Thymidine [cytosol] | several | - | - | -
Trehalose diffusion extracellular to periplasm | Trehalose [extracellular space] ⇌ Trehalose [periplasm] | several | - | - | -
trehalose transport via PEP:Pyr PTS, periplasmatic | Phosphoenolpyruvate [cytosol] + Trehalose [periplasm] → Pyruvate [cytosol] + alpha,alpha-Trehalose 6-phosphate [cytosol] | several | 2.7.1.69 | - | -
L-tryptophan diffusion extracellular to periplasm | L-tryptophan [extracellular space] ⇌ L-tryptophan [periplasm] | several | - | - | -
L-tryptophan reversible transport via proton symport, periplasmatic | H+ [periplasm] + L-tryptophan [periplasm] ⇌ H+ [cytosol] + L-tryptophan [cytosol] | several | - | - | -
tetradecanoate (n-C14:0) diffusion extracellular to periplasm | tetradecanoate (n-C14:0) [extracellular space] ⇌ tetradecanoate (n-C14:0) [periplasm] | several | - | - | -
Tetradecanoate transport via proton symport, periplasmatic | H+ [periplasm] + tetradecanoate (n-C14:0) [periplasm] → H+ [cytosol] + tetradecanoate (n-C14:0) [cytosol] | several | - | - | -
Uridine diffusion extracellular to periplasm | Uridine [extracellular space] ⇌ Uridine [periplasm] | several | - | - | -
Uridine Transport in via Proton Symport Reversible, periplasmatic | H+ [periplasm] + Uridine [periplasm] ⇌ H+ [cytosol] + Uridine [cytosol] | several | - | - | -
aldehydo-D-xylose diffusion extracellular to periplasm | aldehydo-D-xylose [extracellular space] ⇌ aldehydo-D-xylose [periplasm] | several | - | - | -
D-Xylose Reversible Transport, periplasmatic | aldehydo-D-xylose [periplasm] ⇌ aldehydo-D-xylose [cytosol] | several | - | - | -